Pathway: RNA polymerase II transcription initiation pathway
Species: Rattus rattus
Database: Rat Genome Database Pathway Ontology annotations
Description: RNA polymerase II and a set of general and specific transcription factors assemble as a large pre-initiation complex which undergoes a series of transformations before transcription proceeds. Promoter recognition and subsequent initiation of transcription are dependent upon the presence of these transcription factors. Activators and repressors impact upon transcription at these early stages.
Identifier: PW:0001274
Parent terms: part of RNA polymerase II transcription pathway
Evidence codes: ISO sequence orthology

Genes annotated directly (56):
- Atxn7 (ataxin 7): ISO PMID:22426530
- Atxn7l3 (ataxin 7 like 3): ISO PMID:22426530
- Ccnh (cyclin H): ISO PMID:21592869
- Cdk7 (cyclin dependent kinase 7): ISO PMID:21592869
- Dr1 (down-regulator of transcription 1): ISO PMID:22426530
- Eny2 (ENY2 transcription and export complex 2 subunit): ISO PMID:22426530
- Ercc2 (ERCC excision repair 2, TFIIH core complex helicase subunit): ISO PMID:21592869
- Ercc3 (ERCC excision repair 3, TFIIH core complex helicase subunit): ISO PMID:21592869
- Ercc5 (ERCC excision repair 5, endonuclease): ISO PMID:21592869
- Gtf2a1 (general transcription factor IIA subunit 1): ISO PMID:24120742
- Gtf2a2 (general transcription factor IIA subunit 2): ISO PMID:24120742
- Gtf2b (general transcription factor IIB): ISO PMID:24120742
- Gtf2e1 (general transcription factor IIE subunit 1): ISO PMID:24120742
- Gtf2e2 (general transcription factor IIE subunit 2): ISO PMID:24120742
- Gtf2f1 (general transcription factor IIF subunit 1): ISO PMID:24120742
- Gtf2f2 (general transcription factor IIF subunit 2): ISO PMID:24120742
- Gtf2h1 (general transcription factor IIH subunit 1): ISO PMID:21592869
- Gtf2h3 (general transcription factor IIH subunit 3): ISO PMID:21592869
- Gtf2h4 (general transcription factor IIH subunit 4): ISO PMID:21592869
- Gtf2h5 (general transcription factor IIH subunit 5): ISO PMID:21592869
- Hcfc2 (host cell factor C2): ISO PMID:22426530
- Kat14 (lysine acetyltransferase 14): ISO PMID:22426530
- Kat2a (lysine acetyltransferase 2A): ISO PMID:22426530
- Kat2b (lysine acetyltransferase 2B): ISO PMID:22426530
- Mbip (MAP3K12 binding inhibitory protein 1): ISO PMID:22426530
- Mnat1 (MNAT1 component of CDK activating kinase): ISO PMID:21592869
- Pole3 (DNA polymerase epsilon 3, accessory subunit): ISO PMID:22426530
- Sgf29 (SAGA complex associated factor 29): ISO PMID:22426530
- Supt20h (SPT20 homolog, SAGA complex component): ISO PMID:22426530
- Supt3h (SPT3 homolog, SAGA and STAGA complex component): ISO PMID:22426530
- Supt7l (SPT7 like, STAGA complex subunit gamma): ISO PMID:22426530
- Tada1 (transcriptional adaptor 1): ISO PMID:22426530
- Tada2a (transcriptional adaptor 2A): ISO PMID:22426530
- Tada2b (transcriptional adaptor 2B): ISO PMID:22426530
- Tada3 (transcriptional adaptor 3): ISO PMID:22426530
- Taf1 (TATA-box binding protein associated factor 1): ISO PMID:23146842
- Taf10 (TATA-box binding protein associated factor 10): ISO PMID:22426530
- Taf11 (TATA-box binding protein associated factor 11): ISO PMID:23146842
- Taf12 (TATA-box binding protein associated factor 12): ISO PMID:22426530
- Taf13 (TATA-box binding protein associated factor 13): ISO PMID:23146842
- Taf15 (TATA-box binding protein associated factor 15): ISO PMID:23146842
- Taf2 (TATA-box binding protein associated factor 2): ISO PMID:23146842
- Taf3 (TATA-box binding protein associated factor 3): ISO PMID:23146842
- Taf4 (TATA-box binding protein associated factor 4): ISO PMID:23146842
- Taf5 (TATA-box binding protein associated factor 5): ISO PMID:23146842
- Taf5l (TATA-box binding protein associated factor 5 like): ISO PMID:22426530
- Taf6 (TATA-box binding protein associated factor 6): ISO PMID:23146842
- Taf6l (TATA-box binding protein associated factor 6 like): ISO PMID:22426530
- Taf7 (TATA-box binding protein associated factor 7): ISO PMID:23146842
- Taf8 (TATA-box binding protein associated factor 8): ISO PMID:23146842
- Taf9 (TATA-box binding protein associated factor 9): ISO PMID:22426530
- Tbp (TATA-box binding protein): ISO PMID:23146842
- Trrap (transformation/transcription domain associated protein): ISO PMID:22426530
- Wdr5 (WD repeat domain 5): ISO PMID:22426530
- Yeats2 (YEATS domain containing 2): ISO PMID:22426530
- Zzz3 (zinc finger ZZ-type containing 3): ISO PMID:22426530
